1,6-anhydro-N-acetylmuramate degradation in Arenicella xantha

Class: Amino-sugar metabolism. Proteins placed by automatic annotation (unreviewed entries).

Member: anhydro-N-acetylmuramic acid kinase (EC 2.7.1.170). Genes: anmK (DFR28_10110, A0A395JLZ1)
  1,6-anhydro-N-acetyl-beta-muramate + ATP + H2O = N-acetyl-D-muramate 6-phosphate + ADP + H(+) [RHEA:24952]
